# Glyma.03G161400 targets

Organism: Glycine max
Source: PlantRegMap
Method: promoter motif matches that lie in conserved elements or pass the FunTFBS conservation filter

Targets with a functional binding site (FunTFBS) (48):
Glyma.01G190500, Glyma.01G214600, Glyma.02G014400, Glyma.02G205900, Glyma.02G291200, Glyma.04G109500, Glyma.04G253800, Glyma.05G084500, Glyma.05G190900, Glyma.06G022400, Glyma.06G210200, Glyma.07G057400, Glyma.07G112900, Glyma.07G216400, Glyma.08G050700, Glyma.08G152900, Glyma.08G227600, Glyma.08G346300, Glyma.09G012700, Glyma.09G228400, Glyma.09G270400, Glyma.10G015100, Glyma.10G060800, Glyma.10G061000, Glyma.10G081500,
Glyma.10G144500, Glyma.10G271000, Glyma.10G286400, Glyma.11G151800, Glyma.11G153700, Glyma.12G101600, Glyma.13G009100, Glyma.13G084900, Glyma.13G357700, Glyma.14G021100, Glyma.14G061000, Glyma.15G117600, Glyma.15G235600, Glyma.16G160900, Glyma.17G111000, Glyma.17G236500, Glyma.17G255000, Glyma.18G025300, Glyma.18G071000, Glyma.18G197300, Glyma.19G011100, Glyma.19G106300, Glyma.19G115200

Targets with a motif in a conserved element (431):
Glyma.01G005000, Glyma.01G006300, Glyma.01G012400, Glyma.01G017800, Glyma.01G022000, Glyma.01G041600, Glyma.01G045100, Glyma.01G089500, Glyma.01G090100, Glyma.01G096300, Glyma.01G127900, Glyma.01G143200, Glyma.01G150100, Glyma.01G167800, Glyma.01G170700, Glyma.01G203600, Glyma.01G223100, Glyma.01G228300, Glyma.01G230000, Glyma.02G001600, Glyma.02G018100, Glyma.02G051900, Glyma.02G080400, Glyma.02G089400, Glyma.02G095600,
Glyma.02G109200, Glyma.02G114200, Glyma.02G142300, Glyma.02G150500, Glyma.02G156900, Glyma.02G224400, Glyma.02G225100, Glyma.02G233600, Glyma.02G246400, Glyma.02G248600, Glyma.02G250700, Glyma.02G253400, Glyma.02G257900, Glyma.02G279400, Glyma.02G280400, Glyma.02G302700, Glyma.02G302800, Glyma.03G032000, Glyma.03G060200, Glyma.03G105800, Glyma.03G123400, Glyma.03G140000, Glyma.03G142500, Glyma.03G156500, Glyma.03G159800,
Glyma.03G167000, Glyma.03G169400, Glyma.03G230900, Glyma.03G234900, Glyma.03G253400, Glyma.03G255100, Glyma.03G261500, Glyma.04G016200, Glyma.04G027400, Glyma.04G028700, Glyma.04G033300, Glyma.04G041800, Glyma.04G041900, Glyma.04G045200, Glyma.04G045500, Glyma.04G055400, Glyma.04G065500, Glyma.04G082000, Glyma.04G085500, Glyma.04G086900, Glyma.04G114300, Glyma.04G140300, Glyma.04G146400, Glyma.04G148900, Glyma.04G171100,
Glyma.04G184400, Glyma.04G190600, Glyma.04G207700, Glyma.04G210700, Glyma.04G213000, Glyma.04G236500, Glyma.04G246000, Glyma.04G249400, Glyma.04G253700, Glyma.05G002300, Glyma.05G007400, Glyma.05G008300, Glyma.05G039900, Glyma.05G054400, Glyma.05G081400, Glyma.05G086100, Glyma.05G092000, Glyma.05G113600, Glyma.05G116300, Glyma.05G116600, Glyma.05G139900, Glyma.05G159700, Glyma.05G178600, Glyma.05G183000, Glyma.05G229000,
Glyma.05G240400, Glyma.05G246500, Glyma.06G026900, Glyma.06G027500, Glyma.06G033300, Glyma.06G042000, Glyma.06G046200, Glyma.06G060300, Glyma.06G087800, Glyma.06G088600, Glyma.06G097400, Glyma.06G104200, Glyma.06G106500, Glyma.06G116700, Glyma.06G119200, Glyma.06G134500, Glyma.06G144300, Glyma.06G153500, Glyma.06G164700, Glyma.06G165800, Glyma.06G206800, Glyma.06G228700, Glyma.06G243500, Glyma.06G257800, Glyma.06G289800,
Glyma.06G291600, Glyma.06G292800, Glyma.06G309300, Glyma.06G318000, Glyma.07G001700, Glyma.07G005200, Glyma.07G009500, Glyma.07G024900, Glyma.07G037100, Glyma.07G046000, Glyma.07G052300, Glyma.07G079300, Glyma.07G123900, Glyma.07G126800, Glyma.07G135700, Glyma.07G149000, Glyma.07G153600, Glyma.07G222400, Glyma.08G035700, Glyma.08G041600, Glyma.08G095200, Glyma.08G117400, Glyma.08G133800, Glyma.08G137700, Glyma.08G140800,
Glyma.08G168300, Glyma.08G192600, Glyma.08G258400, Glyma.08G282900, Glyma.08G335800, Glyma.08G335900, Glyma.08G337600, Glyma.08G344900, Glyma.08G357600, Glyma.08G365100, Glyma.09G008200, Glyma.09G008500, Glyma.09G035300, Glyma.09G045800, Glyma.09G073300, Glyma.09G074500, Glyma.09G094800, Glyma.09G102900, Glyma.09G110800, Glyma.09G112300, Glyma.09G114200, Glyma.09G123600, Glyma.09G130100, Glyma.09G133600, Glyma.09G143900,
Glyma.09G145500, Glyma.09G164400, Glyma.09G165800, Glyma.09G169600, Glyma.09G189100, Glyma.09G194600, Glyma.09G199800, Glyma.09G205100, Glyma.09G223800, Glyma.09G233600, Glyma.09G258600, Glyma.09G271200, Glyma.09G274200, Glyma.10G014100, Glyma.10G015400, Glyma.10G018300, Glyma.10G032000, Glyma.10G044200, Glyma.10G074300, Glyma.10G079400, Glyma.10G089700, Glyma.10G089900, Glyma.10G098800, Glyma.10G141300, Glyma.10G143900,
Glyma.10G160000, Glyma.10G169900, Glyma.10G178000, Glyma.10G182900, Glyma.10G188700, Glyma.10G214100, Glyma.10G244700, Glyma.10G246500, Glyma.10G264700, Glyma.10G266700, Glyma.10G288500, Glyma.10G293200, Glyma.11G007300, Glyma.11G011000, Glyma.11G039200, Glyma.11G052900, Glyma.11G058500, Glyma.11G067700, Glyma.11G076400, Glyma.11G086300, Glyma.11G088800, Glyma.11G115400, Glyma.11G139000, Glyma.11G145200, Glyma.11G148800,
Glyma.11G158400, Glyma.11G158800, Glyma.11G165000, Glyma.11G168500, Glyma.11G170300, Glyma.11G171400, Glyma.11G177400, Glyma.11G181800, Glyma.11G201900, Glyma.11G211300, Glyma.11G217700, Glyma.11G225100, Glyma.11G242200, Glyma.11G250800, Glyma.11G250900, Glyma.12G003200, Glyma.12G027900, Glyma.12G036100, Glyma.12G038300, Glyma.12G039200, Glyma.12G039800, Glyma.12G060100, Glyma.12G067300, Glyma.12G074300, Glyma.12G076600,
Glyma.12G102800, Glyma.12G136000, Glyma.12G157400, Glyma.12G162600, Glyma.12G165000, Glyma.12G165100, Glyma.12G171200, Glyma.12G196900, Glyma.12G207000, Glyma.12G212000, Glyma.12G221300, Glyma.13G011200, Glyma.13G012100, Glyma.13G021100, Glyma.13G021800, Glyma.13G022700, Glyma.13G024100, Glyma.13G060600, Glyma.13G060800, Glyma.13G070500, Glyma.13G087300, Glyma.13G095100, Glyma.13G111400, Glyma.13G119000, Glyma.13G120500,
Glyma.13G126000, Glyma.13G126500, Glyma.13G157600, Glyma.13G159700, Glyma.13G163500, Glyma.13G166200, Glyma.13G175800, Glyma.13G201900, Glyma.13G216700, Glyma.13G216800, Glyma.13G234200, Glyma.13G254500, Glyma.13G281600, Glyma.13G293300, Glyma.13G311900, Glyma.13G315400, Glyma.13G316800, Glyma.13G317700, Glyma.13G318900, Glyma.13G337500, Glyma.14G011100, Glyma.14G011300, Glyma.14G025000, Glyma.14G035200, Glyma.14G066600,
Glyma.14G069700, Glyma.14G076100, Glyma.14G086300, Glyma.14G087600, Glyma.14G138600, Glyma.14G167500, Glyma.14G170100, Glyma.14G171800, Glyma.14G223700, Glyma.15G006600, Glyma.15G015700, Glyma.15G017800, Glyma.15G022500, Glyma.15G048100, Glyma.15G085300, Glyma.15G094800, Glyma.15G098700, Glyma.15G100400, Glyma.15G101200, Glyma.15G110700, Glyma.15G112600, Glyma.15G126300, Glyma.15G146700, Glyma.15G189000, Glyma.15G197200,
Glyma.15G226000, Glyma.16G001000, Glyma.16G001300, Glyma.16G006500, Glyma.16G009200, Glyma.16G014100, Glyma.16G024900, Glyma.16G025000, Glyma.16G035100, Glyma.16G041400, Glyma.16G045300, Glyma.16G055100, Glyma.16G057800, Glyma.16G063300, Glyma.16G070000, Glyma.16G076700, Glyma.16G080300, Glyma.16G090500, Glyma.16G092000, Glyma.16G097500, Glyma.16G121000, Glyma.16G132100, Glyma.16G133100, Glyma.16G139400, Glyma.16G139600,
Glyma.16G186900, Glyma.16G202500, Glyma.17G032000, Glyma.17G066000, Glyma.17G077600, Glyma.17G082500, Glyma.17G094300, Glyma.17G107400, Glyma.17G113900, Glyma.17G124800, Glyma.17G130300, Glyma.17G136800, Glyma.17G146000, Glyma.17G158900, Glyma.17G159700, Glyma.17G167100, Glyma.17G203000, Glyma.17G210200, Glyma.17G210600, Glyma.17G251900, Glyma.17G260600, Glyma.18G006100, Glyma.18G007800, Glyma.18G009300, Glyma.18G014900,
Glyma.18G029100, Glyma.18G036300, Glyma.18G041900, Glyma.18G063000, Glyma.18G066500, Glyma.18G067800, Glyma.18G108100, Glyma.18G132600, Glyma.18G185600, Glyma.18G202100, Glyma.18G213700, Glyma.18G219400, Glyma.18G220800, Glyma.18G236400, Glyma.18G248600, Glyma.18G280500, Glyma.18G288200, Glyma.18G297100, Glyma.19G007900, Glyma.19G014900, Glyma.19G018000, Glyma.19G025700, Glyma.19G026000, Glyma.19G071600, Glyma.19G092800,
Glyma.19G120100, Glyma.19G127400, Glyma.19G136800, Glyma.19G139000, Glyma.19G145400, Glyma.19G146300, Glyma.19G168100, Glyma.19G169800, Glyma.19G171700, Glyma.19G178300, Glyma.19G196200, Glyma.19G214700, Glyma.19G238400, Glyma.19G252700, Glyma.20G027800, Glyma.20G035000, Glyma.20G051300, Glyma.20G051600, Glyma.20G054300, Glyma.20G055600, Glyma.20G094300, Glyma.20G124700, Glyma.20G162000, Glyma.20G176000, Glyma.20G188800,
Glyma.20G212200, Glyma.20G227500, Glyma.20G230100, Glyma.20G244600, Glyma.20G247400, Glyma.U014900
